AMP biosynthesis via de novo pathway in Stenotrophomonas tumulicola

Class: Purine metabolism. Proteins placed by automatic annotation (unreviewed entries).

Sub-pathway: AMP from IMP
Step 1 of 2: adenylosuccinate synthase (EC 6.3.4.4). Genes: purA (H4O11_16080, A0A7W3IIN3)
  IMP + L-aspartate + GTP = N(6)-(1,2-dicarboxyethyl)-AMP + GDP + phosphate + 2 H(+) [RHEA:15753]
Step 2 of 2: adenylosuccinate lyase (EC 4.3.2.2). Genes: purB (H4O11_13315, A0A7W3IIC2)
  N(6)-(1,2-dicarboxyethyl)-AMP = fumarate + AMP [RHEA:16853]
  (2S)-2-[5-amino-1-(5-phospho-beta-D-ribosyl)imidazole-4-carboxamido]succinate = 5-amino-1-(5-phospho-beta-D-ribosyl)imidazole-4-carboxamide + fumarate [RHEA:23920]
